L-proline degradation into L-glutamate in Gelidibacter salicanalis

Class: Amino-acid degradation. Proteins placed by automatic annotation (unreviewed entries).

Sub-pathway: L-glutamate from L-proline
Step 2 of 2: L-glutamate gamma-semialdehyde dehydrogenase (EC 1.2.1.88). Genes: pruA (ES711_05195, A0A5C7AKR9)
  L-glutamate 5-semialdehyde + NAD(+) + H2O = L-glutamate + NADH + 2 H(+) [RHEA:30235]
